Organism: Roseivivax marinus. Proteins placed by automatic annotation (unreviewed entries).

Member: glucosamine-1-phosphate N-acetyltransferase (EC 2.3.1.157); UDP-N-acetylglucosamine diphosphorylase (EC 2.7.7.23). Genes: glmU (ATO8_15978, W4HHX9)
  alpha-D-glucosamine 1-phosphate + acetyl-CoA = N-acetyl-alpha-D-glucosamine 1-phosphate + CoA + H(+) [RHEA:13725]
  N-acetyl-alpha-D-glucosamine 1-phosphate + UTP + H(+) = UDP-N-acetyl-alpha-D-glucosamine + diphosphate [RHEA:13509]
Member: UDP-3-O-(3-hydroxymyristoyl)glucosamine N-acyltransferase (EC 2.3.1.191). Genes: lpxD (ATO8_04661, W4HPW0)
  a UDP-3-O-[(3R)-3-hydroxyacyl]-alpha-D-glucosamine + a (3R)-hydroxyacyl-[ACP] = a UDP-2-N,3-O-bis[(3R)-3-hydroxyacyl]-alpha-D-glucosamine + holo-[ACP] + H(+) [RHEA:53836]

Pathway: LPS lipid A biosynthesis (bacterial outer membrane biogenesis) in Roseivivax marinus.
